Organism: Solanum tuberosum

Inferred computationally, by protein orthology, from the curated rice pathway; names of forms and residue numbers follow that pathway's proteins.

Steps (the source gives no order; links and order are inferred where one step's product is used by another):

(1) Expression of RCN1
Outputs: Homologues of RCN1
Location: nucleoplasm
Where:
  Homologues of RCN1 = any of PGSC0003DMG400007111, LOC102581689
Leads to: step 2

(2) Translocation of RCN1
Inputs: Homologues of RCN1 [nucleoplasm]
Outputs: Homologues of RCN1 [cytosol]
Leads to: step 3

(3) Formation of RCN:14-3-3 tetramer
Inputs: 2 Homologues of 14-3-3 (LOC_Os02g36974) + 2 Homologues of RCN1
Outputs: RCN:14-3-3 tetramer
Location: cytosol
Where:
  Homologues of 14-3-3 (LOC_Os02g36974) = any of LOC102579744, PGSC0003DMG400019587
  RCN:14-3-3 tetramer = complex of 2 Homologues of 14-3-3 (LOC_Os02g36974), 2 Homologues of RCN1
Leads to: step 4

(4) Translocation of RCN:14-3-3 tetramer
Inputs: RCN:14-3-3 tetramer [cytosol]
Outputs: RCN:14-3-3 tetramer [nucleoplasm]

(5) Expression of ABF1
Outputs: LOC102596569
Location: nucleoplasm

Genes (5): LOC102579744, LOC102581689, LOC102596569, PGSC0003DMG400007111, PGSC0003DMG400019587

Name of the pathway: Severe drought
Plant Reactome R-STU-9928831

Part of: Flowering under drought stress